Protein digestion and absorption - Marmota marmota marmota (Alpine marmot)
KEGG pathway mmma04974
Organism: Marmota marmota marmota (Alpine marmot) (Eukaryotes > Animals > Mammals > Rodents)
The steps and any description are KEGG's general ones. This genome's genes are matched to them by orthology.
Class: Organismal Systems > Digestive system

Interactions and regulation (reference wiring, genes placed by orthology):
  Key: -> activation, -| inhibition, => induced expression, =| repressed expression, --- binding, -+- dissociation, ..> indirect effect, -/- lost interaction, ... state change.
  Hydrochloric acid -> 107135425 [PGA]

Genes:
  Dpp4 (107136886): dipeptidyl peptidase 4 [K01278; EC 3.4.14.5]
  Prcp (107135465): lysosomal Pro-X carboxypeptidase isoform X1 [K01285; EC 3.4.16.2]
  Cpb1 (107143326): carboxypeptidase B [K01291; EC 3.4.17.2]
  Cpa2 (107149195): carboxypeptidase A2 [K01298; EC 3.4.17.15]
  Cpb2 (107141051): carboxypeptidase B2 isoform X1 [K01300; EC 3.4.17.20]
  107151090: chymotrypsinogen B [K01310; EC 3.4.21.1]
  125613095: chymotrypsinogen B-like [K01310; EC 3.4.21.1]
  Prss2 (107148988): trypsin-2 [K01312; EC 3.4.21.4]
  107149176: cationic trypsin-3 isoform X1 [K01312; EC 3.4.21.4]
  107149177: cationic trypsin-3-like [K01312; EC 3.4.21.4]
  107149179: cationic trypsin-3-like [K01312; EC 3.4.21.4]
  107142154: proproteinase E isoform X1 [K01345; EC 3.4.21.70]
  107141588: chymotrypsin-like elastase family member 2A isoform X1 [K01346; EC 3.4.21.71]
  Mme (107143294): neprilysin [K01389; EC 3.4.24.11]
  Mep1a (107143976): meprin A subunit alpha isoform X1 [K01395; EC 3.4.24.18]
  Fxyd2 (107145819): sodium/potassium-transporting ATPase subunit gamma isoform X2 [K01538]
  Atp1a4 (107147262): sodium/potassium-transporting ATPase subunit alpha-4 isoform X1 [K01539; EC 7.2.2.13]
  107147509: sodium/potassium-transporting ATPase subunit alpha-2 [K01539; EC 7.2.2.13]
  Atp1a3 (107151623): sodium/potassium-transporting ATPase subunit alpha-3 [K01539; EC 7.2.2.13]
  Atp1a1 (107156192): sodium/potassium-transporting ATPase subunit alpha-1 [K01539; EC 7.2.2.13]
  Atp1b3 (107143346): sodium/potassium-transporting ATPase subunit beta-3 [K01540]
  Atp1b1 (107147406): sodium/potassium-transporting ATPase subunit beta-1 [K01540]
  Atp1b4 (107152990): protein ATP1B4 isoform X1 [K01540]
  107153662: sodium/potassium-transporting ATPase subunit beta [K01540]
  Atp1b2 (107158005): sodium/potassium-transporting ATPase subunit beta-2 [K01540]
  Kcne3 (107135520): potassium voltage-gated channel subfamily E member 3 [K04897]
  Kcnk5 (107143877): potassium channel subfamily K member 5 isoform X1 [K04916]
  Kcnq1 (107156896): potassium voltage-gated channel subfamily KQT member 1 [K04926]
  Kcnj13 (107138802): inward rectifier potassium channel 13 isoform X1 [K05006]
  Slc6a19 (107146358): sodium-dependent neutral amino acid transporter B(0)AT1 [K05334]
  Slc1a1 (107148247): excitatory amino acid transporter 3 isoform X1 [K05612]
  Slc1a5 (107151324): neutral amino acid transporter B(0) isoform X1 [K05616]
  Slc8a1 (107137334): sodium/calcium exchanger 1 isoform X12 [K05849]
  Slc8a2 (107151315): sodium/calcium exchanger 2 [K05849]
  107135425: pepsin F-like [K06002; EC 3.4.23.1]
  Col1a2 (107144457): collagen type I alpha [K06236]
  Col1a1 (107150457): collagen type I alpha [K06236]
  Col4a3 (107138412): collagen alpha-3(IV) chain isoform X1 [K06237]
  Col4a4 (107138754): collagen alpha-4(IV) chain isoform X1 [K06237]
  Col4a2 (107140898): collagen alpha-2(IV) chain isoform X1 [K06237]
  Col4a1 (107140899): collagen alpha-1(IV) chain isoform X1 [K06237]
  Col4a5 (107152443): collagen alpha-5(IV) chain [K06237]
  Col4a6 (107152445): collagen alpha-6(IV) chain [K06237]
  Col6a1 (107136178): collagen type VI alpha [K06238]
  Col6a2 (107136556): collagen type VI alpha [K06238]
  Col6a3 (107138836): collagen type VI alpha [K06238]
  Col6a6 (107143406): collagen type VI alpha [K06238]
  Col6a5 (107143407): collagen type VI alpha [K06238]
  107143408: collagen type VI alpha [K06238]
  Slc3a2 (107135939): 4F2 cell-surface antigen heavy chain [K06519]
  Col18a1 (107136177): collagen type XVIII alpha [K06823]
  Col17a1 (107149864): collagen type XVII alpha [K07603]
  Col9a3 (107136335): collagen type IX alpha [K08131]
  Col9a2 (107141907): collagen type IX alpha [K08131]
  Col9a1 (107144107): collagen type IX alpha [K08131]
  Col12a1 (107153350): collagen type XII alpha [K08132]
  Col14a1 (107142889): collagen type XIV alpha [K08133]
  Col15a1 (107147626): collagen type XV alpha [K08135]
  Slc16a10 (107154560): monocarboxylate transporter 10 isoform X3 [K08187]
  Mep1b (107139332): meprin A subunit beta [K08606; EC 3.4.24.63]
  Cpa1 (107149192): carboxypeptidase A1 [K08779; EC 3.4.17.1]
  Cpa3 (107143552): mast cell carboxypeptidase A [K08780; EC 3.4.17.1]
  Ctrl (107150972): chymotrypsin-like protease [K09632; EC 3.4.21.-]
  Ace2 (107144246): angiotensin-converting enzyme 2 [K09708; EC 3.4.17.23]
  Slc9a3 (107146353): sodium/hydrogen exchanger 3 isoform X3 [K12040]
  Slc7a8 (107148055): large neutral amino acids transporter small subunit 2 isoform X1 [K13781]
  Slc7a7 (107148251): Y+L amino acid transporter 1 [K13867]
  107137145: b(0,+)-type amino acid transporter 1-like [K13868]
  Slc7a9 (107151694): B(0,+)-type amino acid transporter 1 [K13868]
  Slc38a2 (107148564): sodium-coupled neutral amino acid transporter 2 isoform X1 [K14207]
  Xpnpep2 (107153022): xaa-Pro aminopeptidase 2 [K14208; EC 3.4.11.9]
  Slc36a4 (107145940): proton-coupled amino acid transporter 4 isoform X3 [K14209]
  Slc36a1 (107148096): proton-coupled amino acid transporter 1 isoform X2 [K14209]
  107148099: proton-coupled amino acid transporter 2 isoform X1 [K14209]
  Slc36a3 (107148100): proton-coupled amino acid transporter 3 [K14209]
  Slc3a1 (107137317): neutral and basic amino acid transport protein rBAT [K14210]
  Eln (107146585): elastin [K14211]
  Col13a1 (107154757): collagen type XIII alpha [K16617]
  Col7a1 (107143516): collagen type VII alpha [K16628]
  Col21a1 (107144015): collagen type XXI alpha [K16629]
  Col22a1 (107142799): collagen type XXII alpha [K16630]
  Col10a1 (107154709): collagen type X alpha [K19479]
  Col2a1 (107148579): collagen type II alpha [K19719]
  Col3a1 (107138534): collagen type III alpha [K19720]
  Col5a2 (107138535): collagen type V/XI/XXIV/XXVII, alpha [K19721]
  Col11a2 (107143804): collagen type V/XI/XXIV/XXVII, alpha [K19721]
  Col5a3 (107145163): collagen type V/XI/XXIV/XXVII, alpha [K19721]
  Col27a1 (107147595): collagen type V/XI/XXIV/XXVII, alpha [K19721]
  Col11a1 (107156559): collagen type V/XI/XXIV/XXVII, alpha [K19721]
  Col24a1 (107158274): collagen type V/XI/XXIV/XXVII, alpha [K19721]
  Col5a1 (107159136): collagen type V/XI/XXIV/XXVII, alpha [K19721]
  Col8a1 (107136368): collagen type VIII alpha [K23455]
  Col8a2 (107141953): collagen type VIII alpha [K23455]
  Col28a1 (107144466): collagen type XXVIII alpha [K23619]
  Col16a1 (107142022): collagen type XVI alpha [K24339]
  Col19a1 (107144105): collagen type XIX alpha [K24340]
  Col23a1 (107148007): collagen type XXIII alpha [K24355]
  Col25a1 (107141382): collagen type XXV alpha [K24356]
  Col20a1 (107136216): collagen type XX alpha [K24357]
  Col26a1 (107147065): collagen type XXVI alpha (EMI domain-containing protein 2) [K24358]
